Pathway: Valine, leucine and isoleucine biosynthesis - Bacillus altitudinis
KEGG pathway balt00290
Organism: Bacillus altitudinis (Prokaryotes > Bacteria > Bacilli > Bacillus)
Projected from a reference pathway through KEGG orthologs, so not all of it need apply to this organism.
Class: Metabolism > Amino acid metabolism

Valine/isoleucine biosynthesis, pyruvate => valine / 2-oxobutanoate => isoleucine (module M00019, complete in this genome):
1) Pyruvate => (S)-2-Acetolactate. (S)-2-Acetolactate + CO2 <=> 2 Pyruvate (R00226, EC 2.2.1.6). Catalysed by acetolactate synthase I/II/III large subunit: CFN77_01825, ilvB (CFN77_13175), alsS (CFN77_17355); acetolactate synthase I/III small subunit: ilvN (CFN77_13170).
2) (S)-2-Acetolactate <=> 3-Hydroxy-3-methyl-2-oxobutanoic acid (R05071, EC 1.1.1.86). Catalysed by ketol-acid reductoisomerase: ilvC (CFN77_13165).
3) 3-Hydroxy-3-methyl-2-oxobutanoic acid <=> (R)-2,3-Dihydroxy-3-methylbutanoate. (R)-2,3-Dihydroxy-3-methylbutanoate + NADP+ <=> 3-Hydroxy-3-methyl-2-oxobutanoic acid + NADPH + H+ (R04440, EC 1.1.1.86). Catalysed by ketol-acid reductoisomerase: ilvC.
Alternative to steps 2-3: (S)-2-Acetolactate => (R)-2,3-Dihydroxy-3-methylbutanoate. (R)-2,3-Dihydroxy-3-methylbutanoate + NADP+ <=> (S)-2-Acetolactate + NADPH + H+ (R04439, EC 1.1.1.86). Catalysed by ketol-acid reductoisomerase: ilvC.
4) (R)-2,3-Dihydroxy-3-methylbutanoate => 3-Methyl-2-oxobutanoic acid. (R)-2,3-Dihydroxy-3-methylbutanoate <=> 3-Methyl-2-oxobutanoic acid + H2O (R04441, EC 4.2.1.9). Catalysed by dihydroxy-acid dehydratase: ilvD (CFN77_10335).
5) 3-Methyl-2-oxobutanoic acid => L-Valine. L-Valine + 2-Oxoglutarate <=> 3-Methyl-2-oxobutanoic acid + L-Glutamate (R01214, EC 2.6.1.42). Catalysed by branched-chain amino acid aminotransferase: ilvE (CFN77_13180), CFN77_18485.
6) New starting compound: 2-Oxobutanoate => (S)-2-Aceto-2-hydroxybutanoate. Pyruvate + 2-Oxobutanoate <=> (S)-2-Aceto-2-hydroxybutanoate + CO2 (R08648, EC 2.2.1.6). Catalysed by acetolactate synthase I/II/III large subunit: CFN77_01825, ilvB, alsS; acetolactate synthase I/III small subunit: ilvN.
7) (S)-2-Aceto-2-hydroxybutanoate <=> (R)-3-Hydroxy-3-methyl-2-oxopentanoate (R05069, EC 1.1.1.86). Catalysed by ketol-acid reductoisomerase: ilvC.
8) (R)-3-Hydroxy-3-methyl-2-oxopentanoate <=> (R)-2,3-Dihydroxy-3-methylpentanoate. (R)-2,3-Dihydroxy-3-methylpentanoate + NADP+ <=> (R)-3-Hydroxy-3-methyl-2-oxopentanoate + NADPH + H+ (R05068, EC 1.1.1.86). Catalysed by ketol-acid reductoisomerase: ilvC.
9) (R)-2,3-Dihydroxy-3-methylpentanoate => (S)-3-Methyl-2-oxopentanoic acid. (R)-2,3-Dihydroxy-3-methylpentanoate <=> (S)-3-Methyl-2-oxopentanoic acid + H2O (R05070, EC 4.2.1.9). Catalysed by dihydroxy-acid dehydratase: ilvD.
10) (S)-3-Methyl-2-oxopentanoic acid => L-Isoleucine. L-Isoleucine + 2-Oxoglutarate <=> (S)-3-Methyl-2-oxopentanoic acid + L-Glutamate (R02199, EC 2.6.1.42). Catalysed by branched-chain amino acid aminotransferase: ilvE, CFN77_18485.

Leucine biosynthesis, 2-oxoisovalerate => 2-oxoisocaproate (module M00432, complete in this genome):
1) 3-Methyl-2-oxobutanoic acid + Acetyl-CoA => alpha-Isopropylmalate. alpha-Isopropylmalate + CoA <=> Acetyl-CoA + 3-Methyl-2-oxobutanoic acid + H2O (R01213, EC 2.3.3.13). Catalysed by 2-isopropylmalate synthase: CFN77_03185, CFN77_13160.
2) alpha-Isopropylmalate <=> (2R,3S)-3-Isopropylmalate. alpha-Isopropylmalate <=> 2-Isopropylmaleate + H2O (R03968, EC 4.2.1.33). Catalysed by 3-isopropylmalate/(R)-2-methylmalate dehydratase large subunit: leuC (CFN77_13150); 3-isopropylmalate/(R)-2-methylmalate dehydratase small subunit: leuD (CFN77_13145). Then: (2R,3S)-3-Isopropylmalate <=> 2-Isopropylmaleate + H2O (R04001, EC 4.2.1.33). Catalysed by 3-isopropylmalate/(R)-2-methylmalate dehydratase large subunit: leuC; 3-isopropylmalate/(R)-2-methylmalate dehydratase small subunit: leuD.
3) (2R,3S)-3-Isopropylmalate => 4-Methyl-2-oxopentanoate. (2R,3S)-3-Isopropylmalate + NAD+ <=> (2S)-2-Isopropyl-3-oxosuccinate + NADH + H+ (R04426, EC 1.1.1.85). Catalysed by 3-isopropylmalate dehydrogenase: CFN77_09375, leuB (CFN77_13155). Then: 4-Methyl-2-oxopentanoate + CO2 <=> (2S)-2-Isopropyl-3-oxosuccinate (R01652). Non-enzymatic.

Isoleucine biosynthesis, pyruvate => 2-oxobutanoate (module M00535, partly present):
1) Pyruvate => (R)-2-Methylmalate. Reaction R07399. No gene is listed for this step.
2) (R)-2-Methylmalate => 2-Methylmaleate. (R)-2-Methylmalate <=> 2-Methylmaleate + H2O (R03896, EC 4.2.1.35). Catalysed by 3-isopropylmalate/(R)-2-methylmalate dehydratase large subunit: leuC; 3-isopropylmalate/(R)-2-methylmalate dehydratase small subunit: leuD.
3) 2-Methylmaleate => D-erythro-3-Methylmalate. 2-Methylmaleate + H2O <=> D-erythro-3-Methylmalate (R03898, EC 4.2.1.35). Catalysed by 3-isopropylmalate/(R)-2-methylmalate dehydratase large subunit: leuC; 3-isopropylmalate/(R)-2-methylmalate dehydratase small subunit: leuD.
4) D-erythro-3-Methylmalate => 2-Oxobutanoate. 2-Oxobutanoate + CO2 + NADH + H+ <=> D-erythro-3-Methylmalate + NAD+ (R00994, EC 1.1.1.85). Catalysed by 3-isopropylmalate dehydrogenase: CFN77_09375, leuB.

Further reactions:
L-Threonine => 2-Oxobutanoate. L-Threonine <=> 2-Oxobutanoate + Ammonia (R00996, EC 4.3.1.19). Catalysed by threonine dehydratase: ilvA (CFN77_10285).
3-Methyl-2-oxobutanoic acid => L-Valine. L-Valine + H2O + NAD+ <=> 3-Methyl-2-oxobutanoic acid + Ammonia + NADH + H+ (R01434, EC 1.4.1.9). Catalysed by leucine dehydrogenase: CFN77_11500.
(S)-3-Methyl-2-oxopentanoic acid => L-Isoleucine. L-Isoleucine + NAD+ + H2O <=> (S)-3-Methyl-2-oxopentanoic acid + Ammonia + NADH + H+ (R02196, EC 1.4.1.9). Catalysed by leucine dehydrogenase: CFN77_11500.
L-Leucine <=> 4-Methyl-2-oxopentanoate. L-Leucine + H2O + NAD+ <=> 4-Methyl-2-oxopentanoate + Ammonia + NADH + H+ (R01088, EC 1.4.1.9). Catalysed by leucine dehydrogenase: CFN77_11500.
L-Leucine <=> 4-Methyl-2-oxopentanoate. L-Leucine + 2-Oxoglutarate <=> 4-Methyl-2-oxopentanoate + L-Glutamate (R01090, EC 2.6.1.42). Catalysed by branched-chain amino acid aminotransferase: ilvE, CFN77_18485.

Modules complete in this genome:
Valine/isoleucine biosynthesis, pyruvate => valine / 2-oxobutanoate => isoleucine (M00019)
Isoleucine biosynthesis, threonine => 2-oxobutanoate => isoleucine (M00570)
Leucine biosynthesis, 2-oxoisovalerate => 2-oxoisocaproate (M00432)
